A KEGG organism pathway
Organism: Streptomyces tuirus (Prokaryotes > Bacteria > Actinomycetota > Streptomyces)
The steps and any description are KEGG's general ones. This genome's genes are matched to them by orthology.

Reaction sequence 1:
Step 1: 5-Phospho-alpha-D-ribose 1-diphosphate + L-Glutamine => 5-Phosphoribosylamine. 5-Phosphoribosylamine + Diphosphate + L-Glutamate <=> L-Glutamine + 5-Phospho-alpha-D-ribose 1-diphosphate + H2O (R01072, EC 2.4.2.14). Catalysed by amidophosphoribosyltransferase: purF (GCM10017668_33100).
Step 2: 5-Phosphoribosylamine => 5'-Phosphoribosylglycinamide. ATP + 5-Phosphoribosylamine + Glycine <=> ADP + Orthophosphate + 5'-Phosphoribosylglycinamide (R04144, EC 6.3.4.13). Catalysed by phosphoribosylamine---glycine ligase: purD (GCM10017668_33260).
Step 3: 5'-Phosphoribosylglycinamide => 5'-Phosphoribosyl-N-formylglycinamide. 10-Formyltetrahydrofolate + 5'-Phosphoribosylglycinamide <=> Tetrahydrofolate + 5'-Phosphoribosyl-N-formylglycinamide (R04325, EC 2.1.2.2). Catalysed by phosphoribosylglycinamide formyltransferase 1: purN (GCM10017668_43650).
Step 4: 5'-Phosphoribosyl-N-formylglycinamide => 2-(Formamido)-N1-(5'-phosphoribosyl)acetamidine. ATP + 5'-Phosphoribosyl-N-formylglycinamide + L-Glutamine + H2O <=> ADP + Orthophosphate + 2-(Formamido)-N1-(5'-phosphoribosyl)acetamidine + L-Glutamate (R04463, EC 6.3.5.3). Catalysed by phosphoribosylformylglycinamidine synthase subunit PurS: purS (GCM10017668_33150); phosphoribosylformylglycinamidine synthase subunit PurQ / glutaminase: purQ (GCM10017668_33140); phosphoribosylformylglycinamidine synthase subunit PurL: purL (GCM10017668_33130).
Step 5: 2-(Formamido)-N1-(5'-phosphoribosyl)acetamidine => Aminoimidazole ribotide. ATP + 2-(Formamido)-N1-(5'-phosphoribosyl)acetamidine <=> ADP + Orthophosphate + Aminoimidazole ribotide (R04208, EC 6.3.3.1). Catalysed by phosphoribosylformylglycinamidine cyclo-ligase: purM (GCM10017668_33090).
Step 6: Aminoimidazole ribotide => 5-Carboxyamino-1-(5-phospho-D-ribosyl)imidazole. ATP + Aminoimidazole ribotide + HCO3- <=> ADP + Orthophosphate + 5-Carboxyamino-1-(5-phospho-D-ribosyl)imidazole (R07404, EC 6.3.4.18). Catalysed by 5-(carboxyamino)imidazole ribonucleotide synthase: purK (GCM10017668_27690).
Step 7: 5-Carboxyamino-1-(5-phospho-D-ribosyl)imidazole <=> 1-(5-Phospho-D-ribosyl)-5-amino-4-imidazolecarboxylate (R07405, EC 5.4.99.18). Catalysed by 5-(carboxyamino)imidazole ribonucleotide mutase: purE (GCM10017668_27680).
Step 8: 1-(5-Phospho-D-ribosyl)-5-amino-4-imidazolecarboxylate <=> 1-(5'-Phosphoribosyl)-5-amino-4-(N-succinocarboxamide)-imidazole. ATP + 1-(5-Phospho-D-ribosyl)-5-amino-4-imidazolecarboxylate + L-Aspartate <=> ADP + Orthophosphate + 1-(5'-Phosphoribosyl)-5-amino-4-(N-succinocarboxamide)-imidazole (R04591, EC 6.3.2.6). Catalysed by phosphoribosylaminoimidazole-succinocarboxamide synthase: purC (GCM10017668_33220).
Step 9: 1-(5'-Phosphoribosyl)-5-amino-4-(N-succinocarboxamide)-imidazole <=> 1-(5'-Phosphoribosyl)-5-amino-4-imidazolecarboxamide. 1-(5'-Phosphoribosyl)-5-amino-4-(N-succinocarboxamide)-imidazole <=> Fumarate + 1-(5'-Phosphoribosyl)-5-amino-4-imidazolecarboxamide (R04559, EC 4.3.2.2). Catalysed by adenylosuccinate lyase: GCM10017668_08560.
Step 10: 1-(5'-Phosphoribosyl)-5-amino-4-imidazolecarboxamide => 1-(5'-Phosphoribosyl)-5-formamido-4-imidazolecarboxamide. 10-Formyltetrahydrofolate + 1-(5'-Phosphoribosyl)-5-amino-4-imidazolecarboxamide <=> Tetrahydrofolate + 1-(5'-Phosphoribosyl)-5-formamido-4-imidazolecarboxamide (R04560, EC 2.1.2.3). Catalysed by phosphoribosylaminoimidazolecarboxamide formyltransferase / IMP cyclohydrolase: purH (GCM10017668_43660).
Step 11: 1-(5'-Phosphoribosyl)-5-formamido-4-imidazolecarboxamide <=> IMP. IMP + H2O <=> 1-(5'-Phosphoribosyl)-5-formamido-4-imidazolecarboxamide (R01127, EC 3.5.4.10). Catalysed by phosphoribosylaminoimidazolecarboxamide formyltransferase / IMP cyclohydrolase: purH.

Reaction sequence 2:
Step 1: Xanthine => Urate. Xanthine + NAD+ + H2O <=> Urate + NADH + H+ (R02103, EC 1.17.1.4). Catalysed by xanthine dehydrogenase YagR molybdenum-binding subunit: GCM10017668_03250, GCM10017668_05960; xanthine dehydrogenase YagS FAD-binding subunit: GCM10017668_03240, GCM10017668_05970; xanthine dehydrogenase YagT iron-sulfur-binding subunit: GCM10017668_03230, GCM10017668_05980.
Step 2: Urate => 5-Hydroxyisourate. Urate + Oxygen + H2O <=> 5-Hydroxyisourate + Hydrogen peroxide (R02106, EC 1.7.3.3). Catalysed by urate oxidase: GCM10017668_57370.
Step 3: 5-Hydroxyisourate => 5-Hydroxy-2-oxo-4-ureido-2,5-dihydro-1H-imidazole-5-carboxylate. 5-Hydroxyisourate + H2O <=> 5-Hydroxy-2-oxo-4-ureido-2,5-dihydro-1H-imidazole-5-carboxylate (R06601, EC 3.5.2.17). Catalysed by 5-hydroxyisourate hydrolase: GCM10017668_57360.
Step 4: 5-Hydroxy-2-oxo-4-ureido-2,5-dihydro-1H-imidazole-5-carboxylate => (S)-Allantoin. 5-Hydroxy-2-oxo-4-ureido-2,5-dihydro-1H-imidazole-5-carboxylate <=> (S)-Allantoin + CO2 (R06604, EC 4.1.1.97). Catalysed by 2-oxo-4-hydroxy-4-carboxy-5-ureidoimidazoline decarboxylase: GCM10017668_44080, GCM10017668_57350.
Step 5: (S)-Allantoin <=> Allantoate. (S)-Allantoin + H2O <=> Allantoate (R02425, EC 3.5.2.5). Catalysed by allantoinase: allB (GCM10017668_57630).
Step 6: Allantoate <=> Urea. Allantoate + H2O <=> (S)-Ureidoglycolate + Urea (R02422, EC 3.5.3.4). Catalysed by allantoicase: alc (GCM10017668_57640).

Reaction sequence 3 (genes listed for only part of it):
Step 1: AMP => IMP. Reaction R00181. No gene is listed for this step.
Step 2: IMP => Inosine. IMP + H2O <=> Inosine + Orthophosphate (R01126, EC 3.1.3.5). Catalysed by 5'-nucleotidase: GCM10017668_32380; 5'-nucleotidase: GCM10017668_25600.
Step 3: From the substrate of step 1: AMP => Adenosine. AMP + H2O <=> Adenosine + Orthophosphate (R00183, EC 3.1.3.5). Catalysed by 5'-nucleotidase: GCM10017668_32380; 5'-nucleotidase: GCM10017668_25600.
Step 4: Adenosine => Inosine. Adenosine + H2O <=> Inosine + Ammonia (R01560, EC 3.5.4.4). Catalysed by adenosine deaminase: GCM10017668_42230, add1 (GCM10017668_44450), add2 (GCM10017668_65860); purine-nucleoside/S-methyl-5'-thioadenosine phosphorylase / adenosine deaminase: GCM10017668_17280.
Step 5: Inosine <=> Hypoxanthine. Inosine + Orthophosphate <=> Hypoxanthine + alpha-D-Ribose 1-phosphate (R01863, EC 2.4.2.1). Catalysed by purine-nucleoside phosphorylase: GCM10017668_44610; purine-nucleoside/S-methyl-5'-thioadenosine phosphorylase / adenosine deaminase: GCM10017668_17280.
Step 6: Hypoxanthine => Xanthine. Hypoxanthine + NAD+ + H2O <=> Xanthine + NADH + H+ (R01768, EC 1.17.1.4). Catalysed by xanthine dehydrogenase YagR molybdenum-binding subunit: GCM10017668_03250, GCM10017668_05960; xanthine dehydrogenase YagS FAD-binding subunit: GCM10017668_03240, GCM10017668_05970; xanthine dehydrogenase YagT iron-sulfur-binding subunit: GCM10017668_03230, GCM10017668_05980.
Step 7: Xanthine => Urate. Reaction R02103 (GCM10017668_03250, GCM10017668_05960, GCM10017668_03240, GCM10017668_05970, GCM10017668_03230, GCM10017668_05980), as in step 1 of reaction sequence 2.

Reaction sequence 4:
Step 1: IMP => Xanthosine 5'-phosphate. IMP + NAD+ + H2O <=> Xanthosine 5'-phosphate + NADH + H+ (R01130, EC 1.1.1.205). Catalysed by IMP dehydrogenase: guaB (GCM10017668_43180), GCM10017668_43190.
Step 2: Xanthosine 5'-phosphate => GMP. ATP + Xanthosine 5'-phosphate + Ammonia <=> AMP + Diphosphate + GMP (R01230, EC 6.3.5.2). Catalysed by GMP synthase (glutamine-hydrolysing): guaA (GCM10017668_43350). Alternatively: ATP + Xanthosine 5'-phosphate + L-Glutamine + H2O <=> AMP + Diphosphate + GMP + L-Glutamate (R01231, EC 6.3.5.2). Catalysed by GMP synthase (glutamine-hydrolysing): guaA.
Step 3: GMP <=> GDP. ATP + GMP <=> ADP + GDP (R00332, EC 2.7.4.8). Catalysed by guanylate kinase: gmk (GCM10017668_10470), GCM10017668_53130.
Step 4: GDP <=> GTP. ATP + GDP <=> ADP + GTP (R00330, EC 2.7.4.6). Catalysed by nucleoside-diphosphate kinase: ndk (GCM10017668_22630).

Reaction sequence 5:
Step 1: IMP => N6-(1,2-Dicarboxyethyl)-AMP. GTP + IMP + L-Aspartate <=> GDP + Orthophosphate + N6-(1,2-Dicarboxyethyl)-AMP (R01135, EC 6.3.4.4). Catalysed by adenylosuccinate synthase: purA (GCM10017668_37650).
Step 2: N6-(1,2-Dicarboxyethyl)-AMP => AMP. N6-(1,2-Dicarboxyethyl)-AMP <=> Fumarate + AMP (R01083, EC 4.3.2.2). Catalysed by adenylosuccinate lyase: GCM10017668_08560.
Step 3: AMP <=> ADP. ATP + AMP <=> 2 ADP (R00127, EC 2.7.4.3). Catalysed by adenylate kinase: adk (GCM10017668_42690), adk (GCM10017668_53850).
Step 4: ADP <=> ATP. ATP + NDP <=> ADP + Nucleoside triphosphate (R00331, EC 2.7.4.6). Catalysed by nucleoside-diphosphate kinase: ndk.

Reaction sequence 6:
Step 1: ADP => dADP. dADP + Thioredoxin disulfide + H2O <=> Thioredoxin + ADP (R02017, EC 1.17.4.1). Catalysed by ribonucleoside-diphosphate reductase alpha chain: GCM10017668_47570, nrdJ (GCM10017668_52850); ribonucleoside-diphosphate reductase beta chain: nrdB (GCM10017668_47560).
Step 2: dADP <=> dATP. ATP + dADP <=> ADP + dATP (R01137, EC 2.7.4.6). Catalysed by nucleoside-diphosphate kinase: ndk.
Step 3: New starting compound: GDP => dGDP. dGDP + Thioredoxin disulfide + H2O <=> GDP + Thioredoxin (R02019, EC 1.17.4.1). Catalysed by ribonucleoside-diphosphate reductase alpha chain: GCM10017668_47570, nrdJ; ribonucleoside-diphosphate reductase beta chain: nrdB.
Step 4: dGDP <=> dGTP. ATP + dGDP <=> ADP + dGTP (R01857, EC 2.7.4.6). Catalysed by nucleoside-diphosphate kinase: ndk.
Step 5: New starting compound: CDP => dCDP. dCDP + Thioredoxin disulfide + H2O <=> Thioredoxin + CDP (R02024, EC 1.17.4.1). Catalysed by ribonucleoside-diphosphate reductase alpha chain: GCM10017668_47570, nrdJ; ribonucleoside-diphosphate reductase beta chain: nrdB.
Step 6: dCDP => dCTP. ATP + dCDP <=> ADP + dCTP (R02326, EC 2.7.4.6). Catalysed by nucleoside-diphosphate kinase: ndk.
Step 7: New starting compound: UDP => dUDP. dUDP + Thioredoxin disulfide + H2O <=> Thioredoxin + UDP (R02018, EC 1.17.4.1). Catalysed by ribonucleoside-diphosphate reductase alpha chain: GCM10017668_47570, nrdJ; ribonucleoside-diphosphate reductase beta chain: nrdB.
Step 8: dUDP => dUTP. ATP + dUDP <=> ADP + dUTP (R02331, EC 2.7.4.6). Catalysed by nucleoside-diphosphate kinase: ndk.

Reaction sequence 7 (genes listed for only part of it):
Step 1: GMP => Guanosine. GMP + H2O <=> Guanosine + Orthophosphate (R01227, EC 3.1.3.5). Catalysed by 5'-nucleotidase: GCM10017668_32380; 5'-nucleotidase: GCM10017668_25600.
Step 2: Guanosine <=> Guanine. Guanosine + Orthophosphate <=> Guanine + alpha-D-Ribose 1-phosphate (R02147, EC 2.4.2.1). Catalysed by purine-nucleoside phosphorylase: GCM10017668_44610; purine-nucleoside/S-methyl-5'-thioadenosine phosphorylase / adenosine deaminase: GCM10017668_17280.
Step 3: Guanine => Xanthine. Reaction R01676. No gene is listed for this step.
Step 4: Xanthine => Urate. Reaction R02103 (GCM10017668_03250, GCM10017668_05960, GCM10017668_03240, GCM10017668_05970, GCM10017668_03230, GCM10017668_05980), as in step 1 of reaction sequence 2.

Further reactions:
* D-Ribose 5-phosphate => 5-Phospho-alpha-D-ribose 1-diphosphate. ATP + D-Ribose 5-phosphate <=> AMP + 5-Phospho-alpha-D-ribose 1-diphosphate (R01049, EC 2.7.6.1). Catalysed by ribose-phosphate pyrophosphokinase: prs (GCM10017668_28340).
* 1-(5'-Phosphoribosyl)-5-amino-4-imidazolecarboxamide <=> 5-Amino-4-imidazolecarboxyamide. 1-(5'-Phosphoribosyl)-5-amino-4-imidazolecarboxamide + Diphosphate <=> 5-Amino-4-imidazolecarboxyamide + 5-Phospho-alpha-D-ribose 1-diphosphate (R04378, EC 2.4.2.7). Catalysed by adenine phosphoribosyltransferase: apt (GCM10017668_10820).
* Adenine => Hypoxanthine. Adenine + H2O <=> Hypoxanthine + Ammonia (R01244, EC 3.5.4.2). Catalysed by adenine deaminase: GCM10017668_21950.
* Hypoxanthine => IMP. IMP + Diphosphate <=> Hypoxanthine + 5-Phospho-alpha-D-ribose 1-diphosphate (R01132, EC 2.4.2.8). Catalysed by hypoxanthine phosphoribosyltransferase: GCM10017668_39070.
* Adenine <=> Deoxyadenosine. Deoxyadenosine + Orthophosphate <=> Adenine + 2-Deoxy-D-ribose 1-phosphate (R02557, EC 2.4.2.1). Catalysed by purine-nucleoside phosphorylase: GCM10017668_44610.
* dAMP <=> dADP. ATP + dAMP <=> ADP + dADP (R01547, EC 2.7.4.3). Catalysed by adenylate kinase: adk.
* dAMP <=> Deoxyadenosine. dAMP + H2O <=> Deoxyadenosine + Orthophosphate (R02088, EC 3.1.3.5). Catalysed by 5'-nucleotidase: GCM10017668_32380; 5'-nucleotidase: GCM10017668_25600.
* Deoxyadenosine => Deoxyinosine. Deoxyadenosine + H2O <=> Deoxyinosine + Ammonia (R02556, EC 3.5.4.4). Catalysed by adenosine deaminase: GCM10017668_42230, add1, add2.
* Deoxyinosine <=> Hypoxanthine. Deoxyinosine + Orthophosphate <=> Hypoxanthine + 2-Deoxy-D-ribose 1-phosphate (R02748, EC 2.4.2.1). Catalysed by purine-nucleoside phosphorylase: GCM10017668_44610.
* AMP <=> Adenine. AMP + Diphosphate <=> Adenine + 5-Phospho-alpha-D-ribose 1-diphosphate (R00190, EC 2.4.2.7). Catalysed by adenine phosphoribosyltransferase: apt.
* Adenosine <=> AMP. ATP + Adenosine <=> ADP + AMP (R00185, EC 2.7.1.20). Catalysed by adenosine kinase: GCM10017668_18100.
* Adenosine <=> Adenine. Adenosine + Orthophosphate <=> Adenine + alpha-D-Ribose 1-phosphate (R01561, EC 2.4.2.1). Catalysed by purine-nucleoside phosphorylase: GCM10017668_44610; purine-nucleoside/S-methyl-5'-thioadenosine phosphorylase / adenosine deaminase: GCM10017668_17280.
* Xanthine => Xanthosine 5'-phosphate. Xanthosine 5'-phosphate + Diphosphate <=> Xanthine + 5-Phospho-alpha-D-ribose 1-diphosphate (R02142, EC 2.4.2.8). Catalysed by hypoxanthine phosphoribosyltransferase: GCM10017668_39070.
* Xanthosine 5'-phosphate => Xanthosine. Xanthosine 5'-phosphate + H2O <=> Xanthosine + Orthophosphate (R02719, EC 3.1.3.5). Catalysed by 5'-nucleotidase: GCM10017668_32380; 5'-nucleotidase: GCM10017668_25600.
* Xanthosine <=> Xanthine. Xanthosine + Orthophosphate <=> Xanthine + alpha-D-Ribose 1-phosphate (R02297, EC 2.4.2.1). Catalysed by purine-nucleoside phosphorylase: GCM10017668_44610.
* (S)-Allantoin <=> (R)(-)-Allantoin (R03925, EC 5.1.99.3). Catalysed by allantoin racemase: GCM10017668_16110.
* Urea => HCO3- + Ammonia. Urea + 2 H2O <=> HCO3- + 2 Ammonia (R13420, EC 3.5.1.5). Catalysed by urease subunit alpha: ureC1 (GCM10017668_08280), ureC2 (GCM10017668_50320); urease subunit beta: ureB (GCM10017668_08290); urease subunit gamma: ureA (GCM10017668_08300); urease subunit gamma/beta: ureAB (GCM10017668_50310).
* ADP => P1,P4-Bis(5'-adenosyl)tetraphosphate. ADP + ATP <=> Orthophosphate + P1,P4-Bis(5'-adenosyl)tetraphosphate (R00126, EC 2.7.7.53). Catalysed by ATP adenylyltransferase: GCM10017668_10990.
* ATP => 3',5'-Cyclic AMP. ATP <=> 3',5'-Cyclic AMP + Diphosphate (R00089, EC 4.6.1.1). Catalysed by adenylate cyclase: cya (GCM10017668_44740); adenylate cyclase, class 2: GCM10017668_60630.
* GMP => IMP. IMP + Ammonia + NADP+ <=> GMP + NADPH + H+ (R01134, EC 1.7.1.7). Catalysed by GMP reductase: GCM10017668_10350.
* Guanine => GMP. GMP + Diphosphate <=> Guanine + 5-Phospho-alpha-D-ribose 1-diphosphate (R01229, EC 2.4.2.8). Catalysed by hypoxanthine phosphoribosyltransferase: GCM10017668_39070.
* dGTP => dGMP. dGTP + H2O <=> dGMP + Diphosphate (R01855, EC 3.6.1.-). Catalysed by XTP/dITP diphosphohydrolase: GCM10017668_25940.
* dGMP <=> Deoxyguanosine. dGMP + H2O <=> Deoxyguanosine + Orthophosphate (R01968, EC 3.1.3.5). Catalysed by 5'-nucleotidase: GCM10017668_32380; 5'-nucleotidase: GCM10017668_25600.
* dGMP <=> dGDP. ATP + dGMP <=> ADP + dGDP (R02090, EC 2.7.4.8). Catalysed by guanylate kinase: gmk, GCM10017668_53130.
* N6-Succino-2-amino-2'-deoxyadenylate => dZMP. N6-Succino-2-amino-2'-deoxyadenylate <=> dZMP + Fumarate (R12851, EC 4.3.2.2). Catalysed by adenylosuccinate lyase: GCM10017668_08560.
* dZMP => dZDP. dZMP + ATP <=> dZDP + ADP (R12852, EC 2.7.4.8). Catalysed by guanylate kinase: gmk, GCM10017668_53130.
* dZDP => dZTP. dZDP + ATP <=> dZTP + ADP (R12853, EC 2.7.4.6). Catalysed by nucleoside-diphosphate kinase: ndk.
* Deoxyguanosine <=> Guanine. Deoxyguanosine + Orthophosphate <=> Guanine + 2-Deoxy-D-ribose 1-phosphate (R01969, EC 2.4.2.1). Catalysed by purine-nucleoside phosphorylase: GCM10017668_44610.
* dGTP => Deoxyguanosine. dGTP + H2O <=> Deoxyguanosine + Triphosphate (R01856, EC 3.1.5.1). Catalysed by dGTPase: GCM10017668_21040.
* GTP => Guanosine 3'-diphosphate 5'-triphosphate. ATP + GTP <=> AMP + Guanosine 3'-diphosphate 5'-triphosphate (R00429, EC 2.7.6.5). Catalysed by GTP diphosphokinase / guanosine-3',5'-bis(diphosphate) 3'-diphosphatase: relA (GCM10017668_10810), GCM10017668_52720.
* Guanosine 3'-diphosphate 5'-triphosphate <=> Guanosine 3',5'-bis(diphosphate). Guanosine 3'-diphosphate 5'-triphosphate + H2O <=> Guanosine 3',5'-bis(diphosphate) + Orthophosphate (R03409, EC 3.6.1.11, 3.6.1.40). Catalysed by exopolyphosphatase / guanosine-5'-triphosphate,3'-diphosphate pyrophosphatase: GCM10017668_04360, GCM10017668_28020, GCM10017668_39570.
* Guanosine 3',5'-bis(diphosphate) <=> GDP. Guanosine 3',5'-bis(diphosphate) + H2O <=> GDP + Diphosphate (R00336, EC 3.1.7.2). Catalysed by GTP diphosphokinase / guanosine-3',5'-bis(diphosphate) 3'-diphosphatase: relA, GCM10017668_52720.
* GTP => 3',5'-Cyclic GMP. GTP <=> 3',5'-Cyclic GMP + Diphosphate (R00434, EC 4.6.1.1). Catalysed by adenylate cyclase: cya; adenylate cyclase, class 2: GCM10017668_60630.
* IDP <=> ITP. ATP + IDP <=> ADP + ITP (R00722, EC 2.7.4.6). Catalysed by nucleoside-diphosphate kinase: ndk.
* ITP => IMP. ITP + H2O <=> IMP + Diphosphate (R00720, EC 3.6.1.66). Catalysed by XTP/dITP diphosphohydrolase: GCM10017668_25940.
* alpha-D-Ribose 1-phosphate <=> D-Ribose 5-phosphate (R01057, EC 5.4.2.2, 5.4.2.7). Catalysed by phosphoglucomutase: GCM10017668_67640; phosphopentomutase: yhfW (GCM10017668_05780).
* XTP => Xanthosine 5'-phosphate. XTP + H2O <=> Xanthosine 5'-phosphate + Diphosphate (R02720, EC 3.6.1.66). Catalysed by XTP/dITP diphosphohydrolase: GCM10017668_25940.
* dIDP <=> dITP. ATP + dIDP <=> ADP + dITP (R03530, EC 2.7.4.6). Catalysed by nucleoside-diphosphate kinase: ndk.
* dITP => 2'-Deoxyinosine 5'-phosphate. dITP + H2O <=> 2'-Deoxyinosine 5'-phosphate + Diphosphate (R03531, EC 3.6.1.66). Catalysed by XTP/dITP diphosphohydrolase: GCM10017668_25940.
* 2',3'-Cyclic AMP => 3'-AMP. 2',3'-Cyclic AMP + H2O <=> 3'-AMP (R03537, EC 3.1.4.16). Catalysed by 2',3'-cyclic-nucleotide 2'-phosphodiesterase / 3'-nucleotidase: GCM10017668_16460.
* 3'-AMP => Adenosine. 3'-AMP + H2O <=> Adenosine + Orthophosphate (R01562, EC 3.1.3.6). Catalysed by 2',3'-cyclic-nucleotide 2'-phosphodiesterase / 3'-nucleotidase: GCM10017668_16460.
* 2',3'-Cyclic GMP => Guanosine 3'-phosphate. 2',3'-Cyclic GMP + H2O <=> Guanosine 3'-phosphate (R05135, EC 3.1.4.16). Catalysed by 2',3'-cyclic-nucleotide 2'-phosphodiesterase / 3'-nucleotidase: GCM10017668_16460.
* Guanosine 3'-phosphate => Guanosine. Guanosine 3'-phosphate + H2O <=> Guanosine + Orthophosphate (R02148, EC 3.1.3.6). Catalysed by 2',3'-cyclic-nucleotide 2'-phosphodiesterase / 3'-nucleotidase: GCM10017668_16460.
* Sulfate => Adenylyl sulfate. ATP + Sulfate <=> Diphosphate + Adenylyl sulfate (R00529, EC 2.7.7.4). Catalysed by sulfate adenylyltransferase subunit 1: GCM10017668_56050; sulfate adenylyltransferase subunit 2: GCM10017668_56060.
* Adenylyl sulfate => 3'-Phosphoadenylyl sulfate. ATP + Adenylyl sulfate <=> ADP + 3'-Phosphoadenylyl sulfate (R00509, EC 2.7.1.25). Catalysed by adenylylsulfate kinase: cysC (GCM10017668_56070).
* Adenylyl sulfate => P1,P4-Bis(5'-adenosyl)tetraphosphate. Adenylyl sulfate + ATP <=> Sulfate + P1,P4-Bis(5'-adenosyl)tetraphosphate (R01618, EC 2.7.7.53). Catalysed by ATP adenylyltransferase: GCM10017668_10990.

This pathway is Purine metabolism - Streptomyces tuirus.
KEGG pathway stui00230
Class: Metabolism > Nucleotide metabolism

Modules complete in this genome:
* De novo purine biosynthesis, PRPP + glutamine => IMP (M00048)
* Adenine ribonucleotide biosynthesis, IMP => ADP,ATP (M00049)
* Guanine ribonucleotide biosynthesis, IMP => GDP,GTP (M00050)
* Deoxyribonucleotide biosynthesis, ADP/GDP/CDP/UDP => dATP/dGTP/dCTP/dUTP (M00053)
* PRPP biosynthesis, ribose-5P => PRPP (M00005)
* Purine degradation, xanthine => urea (M00546)
* Adenine ribonucleotide degradation, AMP => Urate (M00958)
